Pathway: Pentose and glucuronate interconversions - Proteus mirabilis BB2000
KEGG pathway pmib00040
Organism: Proteus mirabilis BB2000 (Prokaryotes > Bacteria > Enterobacteria > Proteus)
Derived from the reference map by orthology, which does not show that the pathway is active here.
Class: Metabolism > Carbohydrate metabolism

## Reactions
- UDP-glucose <=> UDP-glucuronate. UDP-glucose + H2O + 2 NAD+ <=> UDP-glucuronate + 2 NADH + 2 H+ (R00286, EC 1.1.1.22). Catalysed by UDPglucose 6-dehydrogenase: ugd (BB2000_3201).
- D-Xylulose <=> D-Xylulose 5-phosphate. ATP + D-Xylulose <=> ADP + D-Xylulose 5-phosphate (R01639, EC 2.7.1.17). Catalysed by xylulokinase: xylB (BB2000_1295).
- D-Glucose 1-phosphate => UDP-glucose. UTP + D-Glucose 1-phosphate <=> Diphosphate + UDP-glucose (R00289, EC 2.7.7.9). Catalysed by UTP--glucose-1-phosphate uridylyltransferase: galU (BB2000_3116), galU (BB2000_1522).
- D-Xylose <=> D-Xylulose (R01432, EC 5.3.1.5). Catalysed by xylose isomerase: xylA (BB2000_1296).
- 5-Dehydro-4-deoxy-D-glucuronate <=> (4S)-4,6-Dihydroxy-2,5-dioxohexanoate (R04383, EC 5.3.1.17). Catalysed by 4-deoxy-L-threo-5-hexosulose-uronate ketol-isomerase: kduI (BB2000_2206).
- 4-Deoxy-L-threo-hex-4-enopyranuronate <=> 5-Dehydro-4-deoxy-D-glucuronate (R13196, EC 4.2.99.25). Catalysed by unsaturated pyranuronate lyase: BB2000_2503.
- 2-Dehydro-3-deoxy-D-gluconate <=> (4S)-4,6-Dihydroxy-2,5-dioxohexanoate. 2-Dehydro-3-deoxy-D-gluconate + NAD+ <=> (4S)-4,6-Dihydroxy-2,5-dioxohexanoate + NADH + H+ (R01542, EC 1.1.1.127). Catalysed by 2-dehydro-3-deoxy-D-gluconate 5-dehydrogenase: kduD (BB2000_2205).
- D-Ribulose 5-phosphate <=> D-Xylulose 5-phosphate (R01529, EC 5.1.3.1). Catalysed by ribulose-phosphate 3-epimerase: rpe (BB2000_3046).
- D-Ribulose <=> D-Ribulose 5-phosphate. ATP + D-Ribulose <=> ADP + D-Ribulose 5-phosphate (R01526, EC 2.7.1.47). Catalysed by D-ribulokinase: BB2000_2951.
